Pathway: Flagellar assembly - Tardiphaga robiniae
KEGG pathway trb02040
Organism: Tardiphaga robiniae (Prokaryotes > Bacteria > Alphaproteobacteria > Tardiphaga)
Projected from a reference pathway through KEGG orthologs, so not all of it need apply to this organism.
Class: Cellular Processes > Cell motility

Genes:
* fliE (HB776_14315): flagellar hook-basal body complex protein FliE [K02408]
* fliE (HB776_22980): flagellar hook-basal body complex protein FliE [K02408]
* fliF (HB776_22935): flagellar M-ring protein FliF [K02409]
* fliF (HB776_29200): flagellar M-ring protein FliF [K02409]
* fliG (HB776_23000): flagellar motor switch protein FliG [K02410]
* fliG (HB776_29195): flagellar motor switch protein FliG [K02410]
* fliH (HB776_29190): flagellar assembly protein H [K02411]
* fliI (HB776_01115): flagellar protein export ATPase FliI [K02412; EC 7.4.2.8]
* fliI (HB776_23035): flagellar protein export ATPase FliI [K02412; EC 7.4.2.8]
* fliJ (HB776_01120): flagellar export protein FliJ [K02413]
* HB776_29215: flagellar hook-length control protein FliK [K02414]
* fliL (HB776_14360): flagellar basal body-associated protein FliL [K02415]
* HB776_22950: flagellar basal body-associated FliL family protein [K02415]
* fliM (HB776_14355): flagellar motor switch protein FliM [K02416]
* HB776_23015: flagellar motor switch protein FliM [K02416]
* fliN (HB776_05460): flagellar motor switch protein FliN [K02417]
* fliN (HB776_23005): flagellar motor switch protein FliN [K02417]
* fliN (HB776_29185): flagellar motor switch protein FliN [K02417]
* HB776_14330: flagellar biosynthesis protein FliO [K02418]
* fliP (HB776_14335): flagellar type III secretion system pore protein FliP [K02419]
* fliP (HB776_22945): flagellar type III secretion system pore protein FliP [K02419]
* fliQ (HB776_14310): flagellar biosynthesis protein FliQ [K02420]
* fliQ (HB776_22875): flagellar biosynthetic protein FliQ [K02420]
* fliR (HB776_14305): flagellar type III secretion system protein FliR [K02421]
* HB776_22865: flagellar biosynthesis protein FliR [K02421]
* flhA (HB776_01145): flagellar biosynthesis protein FlhA [K02400]
* flhA (HB776_22870): flagellar biosynthesis protein FlhA [K02400]
* flhB (HB776_14300): flagellar biosynthesis protein FlhB [K02401]
* flhB (HB776_22995): flagellar biosynthesis protein FlhB [K02401]
* flgA (HB776_14375): flagellar basal body P-ring formation protein FlgA [K02386]
* flgA (HB776_22970): flagellar basal body P-ring formation protein FlgA [K02386]
* flgB (HB776_14325): flagellar basal body rod protein FlgB [K02387]
* flgB (HB776_22990): flagellar basal body rod protein FlgB [K02387]
* flgC (HB776_14320): flagellar basal body rod protein FlgC [K02388]
* flgC (HB776_22985): flagellar basal body rod protein FlgC [K02388]
* flgD (HB776_22880): flagellar hook assembly protein FlgD [K02389]
* HB776_25555: flagellar biosynthesis protein FlgD [K02389]
* HB776_29210: flagellar biosynthesis protein FlgD [K02389]
* HB776_14460: flagellar hook-basal body complex protein [K02390]
* HB776_22905: flagellar hook protein FlgE [K02390]
* flgE (HB776_25560): flagellar hook protein FlgE [K02390]
* flgF (HB776_14365): flagellar basal-body rod protein FlgF [K02391]
* flgF (HB776_23030): flagellar basal-body rod protein FlgF [K02391]
* flgG (HB776_14370): flagellar basal-body rod protein FlgG [K02392]
* flgG (HB776_22975): flagellar basal-body rod protein FlgG [K02392]
* HB776_14380: flagellar basal body L-ring protein FlgH [K02393]
* flgH (HB776_22955): flagellar basal body L-ring protein FlgH [K02393]
* HB776_14405: flagellar basal body P-ring protein FlgI [K02394]
* flgI (HB776_22965): flagellar basal body P-ring protein FlgI [K02394]
* flgJ (HB776_14410): flagellar rod assembly protein FlgJ [K02395]
* HB776_22855: hypothetical protein [K02395]
* flgK (HB776_14455): flagellar hook-associated protein FlgK [K02396]
* flgK (HB776_22900): flagellar hook-associated protein FlgK [K02396]
* HB776_25580: flagellin [K02397]
* HB776_14450: flagellar biosynthesis protein FlgL [K02397]
* HB776_22940: flagellin [K02406]
* HB776_25535: flagellin [K02406]
* HB776_14440: flagellar protein [K02406]
* HB776_14445: flagellar protein [K02406]
* fliD (HB776_25540): flagellar filament capping protein FliD [K02407]
* HB776_25545: flagellar protein FliS [K02422]
* HB776_05065: flagellar motor protein PomA [K02556]
* motA (HB776_23020): flagellar motor stator protein MotA [K02556]
* HB776_22925: MotB family protein [K02557]
* HB776_15720: peptidoglycan -binding protein [K02557]
* HB776_22920: chemotaxis protein [K10564]
* HB776_22915: flagellar hook-length control protein FliK [K10565]
* rpoD (HB776_29085): RNA polymerase sigma factor RpoD [K03086]
* rpoN (HB776_24610): RNA polymerase factor sigma-54 [K03092]
